Target: ZNF586
Organism: Homo sapiens
Evidence: text mining, prediction, high-throughput screens or automatic expansion of pathway diagrams; not curated as such by hand
Identifier: Q9NXT0
Protein name: Zinc finger protein 586

Text-mined or predicted regulation:
- Transcription factors without a cited paper, each regulates transcription of ZNF586: ETS1, FOS, TFAP2C [PAZAR, DoRothEA confidence D]

Intercellular roles and location: intracellular